Organism: Ovis aries

Ligands in cell-cell communication lists:
AHSG (Alpha-2-HS-glycoprotein): listed by ConnectomeDB2025; inferred from the human pair; PMID 7906861
IGF2 (Insulin-like growth factor 2): listed by ConnectomeDB2025; inferred from the human pair; PMID 9281335
INS (Insulin): listed by ConnectomeDB2025; inferred from the human pair; PMID 2550426

Receptor: INSR